Peroxisome - Alligator mississippiensis (American alligator)
KEGG pathway amj04146
Organism: Alligator mississippiensis (American alligator) (Eukaryotes > Animals > Reptiles > Crocodylia)
The steps and any description are KEGG's general ones. This genome's genes are matched to them by orthology.
Class: Cellular Processes > Transport and catabolism

Interactions and regulation (reference wiring, genes placed by orthology)
PEX1 is linked to PEX6 (relation type not given).
PEX6 is linked to PEX26 (relation type not given).
PEX7 is linked to PEX5/PEX5L (relation type not given).
PEX5/PEX5L is linked to PEX14 (relation type not given).
PEX13 is linked to PEX14 (relation type not given).

Genes
IDH2 (102568032): isocitrate dehydrogenase (NADP(+)) 2, mitochondrial [K00031; EC 1.1.1.42]
IDH1 (106737218): isocitrate dehydrogenase (NADP(+)) 1, cytosolic [K00031; EC 1.1.1.42]
XDH (102564016): xanthine dehydrogenase [K00106; EC 1.17.1.4, 1.17.3.2]
ACOX1 (102561327): acyl-CoA oxidase 1 [K00232; EC 1.3.3.6]
ACOX3 (102568948): peroxisomal acyl-coenzyme A oxidase 3 [K00232; EC 1.3.3.6]
102569403: peroxisomal acyl-coenzyme A oxidase 3-like [K00232; EC 1.3.3.6]
DDO (102563089): D-aspartate oxidase [K00272; EC 1.4.3.1]
DAO (102564813): D-amino-acid oxidase [K00273; EC 1.4.3.3]
PIPOX (102564151): pipecolic acid and sarcosine oxidase [K00306; EC 1.5.3.1, 1.5.3.7]
PAOX (102575603): N1-acetylpolyamine oxidase [K00308; EC 1.5.3.13]
PHYH (102572271): phytanoyl-CoA hydroxylase [K00477; EC 1.14.11.18]
102573756: carnitine O-acetyltransferase [K00624; EC 2.3.1.7]
CRAT (106736861): carnitine O-acetyltransferase [K00624; EC 2.3.1.7]
GNPAT (102573444): glyceronephosphate O-acyltransferase [K00649; EC 2.3.1.42]
AGPS (102576146): alkyldihydroxyacetonephosphate synthase [K00803; EC 2.5.1.26]
AGXT (102572593): alanine-glyoxylate aminotransferase [K00830; EC 2.6.1.44, 2.6.1.45, 2.6.1.51]
MVK (102569311): mevalonate kinase [K00869; EC 2.7.1.36]
MLYCD (102571946): malonyl-CoA decarboxylase [K01578; EC 4.1.1.9]
HMGCL (102572562): 3-hydroxymethyl-3-methylglutaryl-CoA lyase [K01640; EC 4.1.3.4]
HMGCLL1 (102576978): 3-hydroxymethyl-3-methylglutaryl-CoA lyase like 1 [K01640; EC 4.1.3.4]
AMACR (102573261): alpha-methylacyl-CoA racemase [K01796; EC 5.1.99.4]
ACSL4 (102560475): acyl-CoA synthetase long-chain family member 4 [K01897; EC 6.2.1.3]
ACSL3 (102560618): acyl-CoA synthetase long-chain family member 3 [K01897; EC 6.2.1.3]
ACSL1 (102572387): acyl-CoA synthetase long-chain family member 1 [K01897; EC 6.2.1.3]
ACSL5 (102577317): acyl-CoA synthetase long-chain family member 5 [K01897; EC 6.2.1.3]
ACSL6 (106736824): acyl-CoA synthetase long-chain family member 6 [K01897; EC 6.2.1.3]
NUDT12 (102557743): NAD+ diphosphatase [K03426; EC 3.6.1.22]
NUDT13 (102558339): NAD+ diphosphatase [K03426; EC 3.6.1.22]
CAT (102558078): catalase [K03781; EC 1.11.1.6]
SOD2 (102565508): superoxide dismutase, Fe-Mn family [K04564; EC 1.15.1.1]
SOD1 (102569468): superoxide dismutase, Cu-Zn family [K04565; EC 1.15.1.1]
ABCD2 (106736948): ATP-binding cassette, subfamily D (ALD), member 2 [K05676; EC 7.6.2.4]
ABCD3 (102572903): ATP-binding cassette, subfamily D (ALD), member 3 [K05677; EC 7.6.2.4]
ABCD4 (102566543): ATP-binding cassette, subfamily D (ALD), member 4 [K05678; EC 7.6.2.8]
CROT (102558111): carnitine O-octanoyltransferase [K05940; EC 2.3.1.137]
PEX2 (102569179): peroxisomal biogenesis factor 2 [K06664; EC 2.3.2.27, 2.3.2.36]
ACAA1 (102562558): acetyl-CoA acyltransferase 1 [K07513; EC 2.3.1.16]
EHHADH (102558567): enoyl-CoA hydratase and 3-hydroxyacyl CoA dehydrogenase [K07514; EC 4.2.1.17, 1.1.1.35, 5.3.3.8]
PECR (102576108): peroxisomal trans-2-enoyl-CoA reductase [K07753; EC 1.3.1.38]
EPHX2 (102558789): epoxide hydrolase 2 [K08726; EC 3.3.2.10, 3.1.3.76]
SLC27A5 (102563506): solute carrier family 27 (fatty acid transporter), member 2 [K08746; EC 6.2.1.-, 6.2.1.3]
SLC27A2 (102568137): solute carrier family 27 (fatty acid transporter), member 2 [K08746; EC 6.2.1.-, 6.2.1.3]
SCP2 (102570791): sterol carrier protein 2 [K08764; EC 2.3.1.176]
ACOX2 (102563802): 3alpha,7alpha,12alpha-trihydroxy-5beta-cholestanoyl-CoA 24-hydroxylase [K10214; EC 1.17.99.3]
DHRS4 (102562999): dehydrogenase/reductase SDR family member 4 [K11147; EC 1.1.-.-]
HAO1 (102569553): (S)-2-hydroxy-acid oxidase [K11517; EC 1.1.3.15]
HAO2 (102570591): (S)-2-hydroxy-acid oxidase [K11517; EC 1.1.3.15]
ACOT8 (109282370): acyl-CoA thioesterase 8 [K11992; EC 3.1.2.27]
HACL1 (102569780): 2-hydroxyacyl-CoA lyase [K12261; EC 4.1.2.63]
HSD17B4 (102571005): (3R)-3-hydroxyacyl-CoA dehydrogenase / 3a,7a,12a-trihydroxy-5b-cholest-24-enoyl-CoA hydratase / enoyl-CoA hydratase 2 [K12405; EC 1.1.1.-, 4.2.1.107, 4.2.1.119]
ECH1 (102576964): Delta3,5-Delta2,4-dienoyl-CoA isomerase [K12663; EC 5.3.3.21]
DECR2 (102565758): 2,4-dienoyl-CoA reductase [(3E)-enoyl-CoA-producing], peroxisomal [K13237; EC 1.3.1.124]
ECI2 (102561097): Delta3-Delta2-enoyl-CoA isomerase [K13239; EC 5.3.3.8]
102561330: Delta3-Delta2-enoyl-CoA isomerase [K13239; EC 5.3.3.8]
NOS2 (106737013): nitric oxide synthase 2 [K13241; EC 1.14.13.39]
PMVK (109283975): phosphomevalonate kinase [K13273; EC 2.7.4.2]
PRDX1 (102560699): peroxiredoxin 1 [K13279; EC 1.11.1.24]
GSTK1 (102560122): glutathione S-transferase kappa 1 [K13299; EC 2.5.1.18]
PEX16 (102558518): peroxin-16 [K13335]
PEX3 (102574277): peroxisomal biogenesis factor 3 [K13336]
PEX19 (102565106): peroxin-19 [K13337]
PEX1 (102562661): peroxisomal biogenesis factor 1 [K13338; EC 3.6.4.-]
PEX6 (102566762): peroxisomal biogenesis factor 6 [K13339; EC 3.6.4.-]
PEX26 (102576205): peroxin-26 [K13340]
PEX7 (102561550): peroxin-7 [K13341]
PEX5 (102574608): peroxisomal biogenesis factor 5 [K13342]
PEX5L (102575366): peroxisomal biogenesis factor 5 like [K13342]
PEX14 (102559682): peroxisomal biogenesis factor 14 [K13343]
PEX13 (102559813): peroxin-13 [K13344]
PEX12 (102573367): peroxisomal biogenesis factor 12 [K13345]
PEX10 (102574685): peroxisomal biogenesis factor 10 [K13346; EC 2.3.2.27]
PXMP2 (102563800): peroxisomal membrane protein 2 [K13347]
MPV17 (102562976): protein Mpv17 [K13348]
MPV17L2 (102567393): protein Mpv17 [K13348]
MPV17L (102576826): Mpv17-like protein [K13349]
PXMP4 (102575302): peroxisomal membrane protein 4 [K13350]
PEX11A (102559827): peroxin-11A [K13351]
PEX11B (102559244): peroxin-11B [K13352]
SLC25A17 (102570988): solute carrier family 25 (peroxisomal adenine nucleotide transporter), member 17 [K13354]
NUDT19 (102561193): acyl-coenzyme A diphosphatase NUDT19, mitochondrial [K13355; EC 3.6.1.77]
FAR2 (102561989): alcohol-forming fatty acyl-CoA reductase [K13356; EC 1.2.1.84]
FAR1 (102574878): alcohol-forming fatty acyl-CoA reductase [K13356; EC 1.2.1.84]
NUDT7 (102568674): peroxisomal coenzyme A diphosphatase NUDT7 [K17879; EC 3.6.1.77]
